Cell cycle organisation > mitosis and meiosis > sister chromatid separation > cohesin loading > SCC2-SCC4 adherin complex > adherin (SCC2)
Spirodela polyrhiza, MapMan bin assignment (PLAZA 5.0)

Identifier: 13.3.4.2.1.1
Parent bin: Cell cycle organisation > mitosis and meiosis > sister chromatid separation > cohesin loading > SCC2-SCC4 adherin complex

Genes assigned to this bin (1):
- Spipo2G0087800
